Amino acid metabolism > biosynthesis > aspartate family > aspartate-derived amino acids > isoleucine > acetolactate synthase complex > regulatory subunit
Prasinoderma coloniale, MapMan bin assignment (PLAZA 5.0)

Identifier: 4.1.2.2.8.3.2
Parent bin: Amino acid metabolism > biosynthesis > aspartate family > aspartate-derived amino acids > isoleucine > acetolactate synthase complex

Genes assigned to this bin (1):
- PRCOL_00005212
